# Photosynthesis > photophosphorylation > photosystem I > assembly and maintenance > assembly factor (Y3IP1)

Organism: Tarenaya hassleriana
Source: MapMan bin assignment (PLAZA 5.0)

Genes assigned to this bin (1):
- THA.LOC104811932

Identifier: 1.1.4.3.6
Parent bin: Photosynthesis > photophosphorylation > photosystem I > assembly and maintenance
